Organism: Clostridium oryzae. Proteins placed by automatic annotation (unreviewed entries).

Member: glycerol-3-phosphate dehydrogenase [NAD(P)(+)] (EC 1.1.1.94); glycerol-3-phosphate dehydrogenase (NAD(+)) (EC 1.1.1.8). Genes: gpsA (CLORY_21350, A0A1V4IPA8)
  sn-glycerol 3-phosphate + NAD(+) = dihydroxyacetone phosphate + NADH + H(+) [RHEA:11092]
  sn-glycerol 3-phosphate + NADP(+) = dihydroxyacetone phosphate + NADPH + H(+) [RHEA:11096]

Pathway: glycerophospholipid metabolism (membrane lipid metabolism) in Clostridium oryzae.
